Valine, leucine and isoleucine degradation in Moheibacter sediminis CGMCC 1 12708
Subsystem of EMBL GEMs Moheibacter sediminis CGMCC 1 12708, a genome-scale metabolic model of Moheibacter sediminis CGMCC 1 12708. It holds 4 reactions and 3 genes.
The model file names no subsystems; reactions are grouped by the subsystem or pathway that their identifiers have in BiGG, VMH, KEGG or MetaCyc, so a group may be only a fragment of its pathway.

reaction | equation | compartment | EC | gene rule | PMID
3-hydroxyacyl-CoA dehydratase (3-hydroxyisobutyryl-CoA) (mitochondria) | H2O + 2-Methylprop-2-enoyl-CoA => (S)-3-Hydroxyisobutyryl-CoA | cytosol | 4.2.1.17 | - | -
2 Methylprop 2 enoyl CoA  2 Methylbut 2 enoyl CoA | H2O + Trans-2-Methylbut-2-enoyl-CoA <=> (S)-3-Hydroxy-2-methylbutyryl-CoA | cytosol | 4.2.1.17 | WP_084015872.1 | -
3 hydroxyacyl CoA dehydrogenase  2 Methylacetoacetyl CoA | NAD+ + (S)-3-Hydroxy-2-methylbutyryl-CoA <=> H+ + NADH + 2-Methyl-3-acetoacetyl-CoA | cytosol | 1.1.1.35 | WP_084018323.1 | -
2-Methylacetyl-CoA thiolase | CoA + 2-Methyl-3-acetoacetyl-CoA => Acetyl-CoA + Propanoyl-CoA | cytosol | 2.3.1.9 | WP_084018326.1 | -

Genes: WP_084015872.1, WP_084018323.1, WP_084018326.1